D-ribose degradation in Lysinibacillus halotolerans

Class: Carbohydrate metabolism. Proteins placed by automatic annotation (unreviewed entries).

Sub-pathway: D-ribose 5-phosphate from beta-D-ribopyranose
Step 1 of 2: D-ribose pyranase (EC 5.4.99.62). Genes: rbsD (EC501_03865, A0A3M8HEN6)
  beta-D-ribopyranose = beta-D-ribofuranose [RHEA:25432]
Step 2 of 2: ribokinase (EC 2.7.1.15). Genes: rbsK (EC501_03860, A0A3M8HEU1)
  D-ribose + ATP = D-ribose 5-phosphate + ADP + H(+) [RHEA:13697]
